# Cell wall organisation > cutin and suberin > cuticular lipid formation > alkane-forming pathway > CER1-CER3 alkane-forming complex > aldehyde-generating component CER3

Organism: Oryza alta
Source: MapMan bin assignment (PLAZA 5.0)

Genes assigned to this bin (6):
- GWHGAZTO016819
- GWHGAZTO039884
- GWHGAZTO051449
- GWHGAZTO068558
- GWHGAZTO088652
- GWHGAZTO097884

Identifier: 21.9.1.7.1.2
Parent bin: Cell wall organisation > cutin and suberin > cuticular lipid formation > alkane-forming pathway > CER1-CER3 alkane-forming complex
